Cobalamine/B12 biosynthesis in Xanthomonas campestris pv. campestris ATCC 33913

Genome GCF_000007145.1 (Gammaproteobacteria); 9 of 24 orthologous groups present.

- CysG, Uroporphyrinogen-III C-methyltransferase (COG0007; EC 2.1.1.107): XCC_RS10400 (WP_011037166.1, 332 aa), XCC_RS10435 (WP_029628959.1, 248 aa), XCC_RS16505 (WP_011038288.1, 401 aa)
- CobB, Cobyrinic acid a,c-diamide synthase (COG1797; EC 6.3.5.9;EC6.3.5.11): XCC_RS15890 (WP_011038178.1, 432 aa)
- BtuR, ATP:corrinoid adenosyltransferase (COG2109; EC 2.5.1.17): XCC_RS15895 (WP_011038179.1, 203 aa)
- PduO, Cob(II)alamin adenosyltransferase (COG2096; EC 2.5.1.17): XCC_RS04130 (WP_011036032.1, 185 aa)
- CobQ, Cobyric acid synthase (COG1492; EC 6.3.5.10): XCC_RS15875 (WP_011038176.1, 491 aa)
- CbiB, Cobalamin biosynthesis protein CobD/CbiB (COG1270; EC 6.3.1.10): XCC_RS15885 (WP_011038177.1, 303 aa)
- CobU, Adenosyl cobinamide kinase/adenosyl cobinamide phosphate guanylyltransferase (COG2087; EC 2.7.7.62;EC 2.7.1.156): XCC_RS15870 (WP_011038175.1, 173 aa)
- CobS, Cobalamin synthase CobS (adenosylcobinamide-GDP ribazoletransferase) (COG0368; EC 2.7.8.26): XCC_RS15855 (WP_011038172.1, 244 aa)
- CobT, NaMN:DMB phosphoribosyltransferase (COG2038; EC 2.4.2.21): XCC_RS15865 (WP_011038174.1, 348 aa)
Not found in this genome: CobF (COG2243), CobJ (COG1010), CobM (COG2875), CobK (COG2099), CobL (COG2241), CobL (COG2242), CobH (COG2082), CobN (COG1429), CobT2 (COG4547), CobY (COG2266), CbiK (COG4822), SirB (COG2138), CbiG (COG2073), CbiD (COG1903), CbiZ (COG1865)
